One subsystem of EMBL GEMs Parvibaculum lavamentivorans DS 1, a genome-scale metabolic model of Parvibaculum lavamentivorans DS 1: 3 reactions and 1 gene.
The model file names no subsystems; reactions are grouped by the subsystem or pathway that their identifiers have in BiGG, VMH, KEGG or MetaCyc, so a group may be only a fragment of its pathway.

- Alpha-D-Galactose 1-phosphate + H+ + UTP ⇌ Diphosphate + UDPgalactose in the cytosol. Galactose 1 phosphate uridylyltransferase (EC 2.7.7.64), encoded by WP_041535938.1.
- H2O + Tryptophanyl-beta-D-glucuronide → D-Glucuronate + H+ + L-Tryptophan in the cytosol. Beta-glucuronidase (tryptophanyl), no gene assigned.
- L-Tryptophan + UDP-D-glucuronate ⇌ UDP + Tryptophanyl-beta-D-glucuronide in the cytosol. Glucuronosyltransferase (tryptophanyl), no gene assigned.

Subsystem: Galactose metabolism